A KEGG organism pathway
Organism: Methylobacter sp. S3L5C (Prokaryotes > Bacteria > other Gammaproteobacteria > Methylobacter)
Derived from the reference map by orthology, which does not show that the pathway is active here.

Reactions
  Benzoyl phosphate => Benzoate. Benzoyl phosphate + H2O <=> Benzoate + Orthophosphate (R01421, EC 3.6.1.7). Catalysed by acylphosphatase: KKZ03_16895.
  Phenol => 4-Hydroxybenzoate. 4-Hydroxybenzoate <=> Phenol + CO2 (R01238, EC 4.1.1.61). Catalysed by flavin prenyltransferase: KKZ03_02620.

This pathway is Aminobenzoate degradation - Methylobacter sp. S3L5C.
KEGG pathway mesl00627
Class: Metabolism > Xenobiotics biodegradation and metabolism
